Organism: Massilia horti. Proteins placed by automatic annotation (unreviewed entries).

Sub-pathway: glutathione from L-cysteine and L-glutamate
Step 1 of 2: glutamate--cysteine ligase (EC 6.3.2.2). Genes: gshA (E4O92_09040, A0A4Y9T674)
  L-cysteine + L-glutamate + ATP = gamma-L-glutamyl-L-cysteine + ADP + phosphate + H(+) [RHEA:13285]
Step 2 of 2: glutathione synthase (EC 6.3.2.3). Genes: gshB (E4O92_11000, A0A4Y9T065)
  gamma-L-glutamyl-L-cysteine + glycine + ATP = glutathione + ADP + phosphate + H(+) [RHEA:13557]

Pathway: glutathione biosynthesis (sulfur metabolism) in Massilia horti.
